# Phytohormone action > gibberellin > biosynthesis > ent-copalyl diphosphate synthase

Organism: Spirodela polyrhiza
Source: MapMan bin assignment (MapMan store resource 545)

Genes assigned to this bin (1):
- spipo2g0068800

Identifier: 11.6.1.1
Parent bin: Phytohormone action > gibberellin > biosynthesis
